L-arginine biosynthesis in Adineta ricciae

Class: Amino-acid biosynthesis. Proteins placed by automatic annotation (unreviewed entries).

Other members. Genes: XAT740_LOCUS50720 (A0A816CKD3)
